Gluconeogenesis in Pan paniscus

Class: Carbohydrate biosynthesis. Proteins placed by automatic annotation (unreviewed entries).

Member: phosphoenolpyruvate carboxykinase (GTP) (EC 4.1.1.32). Genes: ENSPPAG00000033979.1 (A0A2R9AWJ1)
  oxaloacetate + GTP = phosphoenolpyruvate + GDP + CO2 [RHEA:10388]
Member: phosphoenolpyruvate carboxykinase (GTP) (EC 4.1.1.32). Genes: ENSPPAG00000037672.1 (A0A2R9BLN9)
  oxaloacetate + GTP = phosphoenolpyruvate + GDP + CO2 [RHEA:10388]
  L-seryl-[protein] + GTP = O-phospho-L-seryl-[protein] + GDP + H(+) [RHEA:64020]
Member: fructose-bisphosphatase (EC 3.1.3.11). Genes: ENSPPAG00000034055.1 (A0A2R9AWR9), ENSPPAG00000042827.1 (A0A2R9CH13)
  beta-D-fructose 1,6-bisphosphate + H2O = beta-D-fructose 6-phosphate + phosphate [RHEA:11064]
Member: glucose-6-phosphatase (EC 3.1.3.9). Genes: ENSPPAG00000030887.1 (A0A2R9AIQ5), ENSPPAG00000036074.1 (A0A2R9BC93)
  D-glucose 6-phosphate + H2O = D-glucose + phosphate [RHEA:16689]
Member: triose-phosphate isomerase (EC 5.3.1.1); methylglyoxal synthase (EC 4.2.3.3). Genes: ENSPPAG00000009764.1 (A0A2R8ZAU4), ENSPPAG00000033182.1 (A0A2R9ARD8), ENSPPAG00000043988.1 (A0A2R9CLL0)
  D-glyceraldehyde 3-phosphate = dihydroxyacetone phosphate [RHEA:18585]
  dihydroxyacetone phosphate = methylglyoxal + phosphate [RHEA:17937]
Member: pyruvate carboxylase (EC 6.4.1.1). Genes: ENSPPAG00000038616.1 (A0A2R9BQ47)
  hydrogencarbonate + pyruvate + ATP = oxaloacetate + ADP + phosphate + H(+) [RHEA:20844]
Other members. Genes: ENSPPAG00000033979.1 (A0A2R9AWF3), ENSPPAG00000041035.1 (A0A2R9C3L0)
